Nucleocytoplasmic transport - Vespula pensylvanica (western yellowjacket)
KEGG pathway vps03013
Organism: Vespula pensylvanica (western yellowjacket) (Eukaryotes > Animals > Insects > Hymenoptera)
Projected from a reference pathway through KEGG orthologs, so not all of it need apply to this organism.
Class: Genetic Information Processing > Translation

Genes
122627010: nuclear pore complex protein Nup153 [K14296]
122627027: nuclear RNA export factor 1-like [K14284]
Nmd3 (122627071): 60S ribosomal export protein NMD3 [K07562]
Ipo9 (122627100): importin-9 [K20224]
Gp210 (122627402): nuclear pore membrane glycoprotein 210 [K14314]
Nup188 (122627651): nucleoporin Nup188 [K14311]
msk (122627921): importin-7 isoform X1 [K20223]
Nxt1 (122628245): NTF2-related export protein isoform X1 [K14285]
Nup37 (122628612): nucleoporin Nup37 [K14302]
Nup50 (122628666): nuclear pore complex protein Nup50 isoform X1 [K14295]
Ranbp21 (122628683): exportin-5 [K14289]
tho2 (122629081): THO complex subunit 2 isoform X1 [K12879]
Ran (122629091): GTP-binding nuclear protein Ran [K07936]
Upf3 (122629120): regulator of nonsense transcripts 3A-like [K14328]
Nup54 (122629130): probable nucleoporin Nup54 [K14308]
Ef-1a-f1 (122629179): elongation factor 1-alpha [K03231]
emb (122629192): exportin-1 [K14290]
Elys (122629453): protein ELYS [K25129]
Kr-h2 (122629553): Krueppel homolog 2 [K20724]
cdm (122629618): importin-13 [K25202]
Pnn (122629947): pinin isoform X1 [K13114]
Karybeta3 (122630024): importin-5 [K20222]
Nup62 (122630087): nuclear pore glycoprotein p62-like [K14306]
Mgtor (122630330): nucleoprotein TPR-like isoform X1 [K09291]
Sec13 (122630348): protein SEC13 homolog [K14004]
Nup98-96 (122630354): nuclear pore complex protein Nup98-Nup96 isoform X1 [K14297]
Nup154 (122630480): nuclear pore complex protein Nup154 [K14312]
Bin1 (122630573): histone deacetylase complex subunit SAP18 [K14324]
RanGAP (122630794): ran GTPase-activating protein 1 [K14319]
Tnpo (122630927): transportin-1 isoform X1 [K18752]
btz (122630949): myb-like protein I isoform X1 [K14323]
Phax (122630973): phosphorylated adapter RNA export protein [K14291]
tsu (122631233): RNA-binding protein 8A isoform X1 [K12876]
Nup133 (122631359): nuclear pore complex protein Nup133 isoform X1 [K14300]
Fs(2)Ket (122631466): importin subunit beta-1 isoform X1 [K14293]
Srrm1 (122631541): serine/arginine repetitive matrix protein 1 isoform X1 [K13171]
122631627: elongation factor 1-alpha [K03231]
ebo (122631661): exportin-6 [K25204]
thoc5 (122631771): THO complex subunit 5 homolog [K13174]
Pen (122631879): importin subunit alpha [K15043]
Nup205 (122631941): nuclear pore complex protein Nup205 isoform X1 [K14310]
122631978: nucleoporin Nup43 [K14305]
EF1a-F2 (122632195): elongation factor 1-alpha [K03231]
122632420: nuclear RNA export factor 1-like [K14284]
thoc7 (122632614): THO complex subunit 7 homolog [K13176]
Kap-alpha1 (122632725): importin subunit alpha-7-like [K15042]
Cbp80 (122632843): nuclear cap-binding protein subunit 1 [K12882]
mago (122632916): protein mago nashi homolog [K12877]
Nup214 (122633223): nuclear pore complex protein Nup214 isoform X1 [K14317]
122633248: nuclear pore complex protein Nup93-like [K14309]
thoc6 (122633284): THO complex subunit 6 [K13175]
122633309: nuclear RNA export factor 1-like isoform X1 [K14284]
122633381: nuclear RNA export factor 1-like isoform X1 [K14284]
Dbp80 (122633560): DEAD-box helicase Dbp80 isoform X1 [K18655; EC 5.6.2.7]
Hpr1 (122633628): THO complex subunit 1 isoform X1 [K12878]
Nup107 (122633688): nuclear pore complex protein Nup107 [K14301]
Ndc1 (122633717): nucleoporin NDC1 [K14315]
Ref1 (122633967): THO complex subunit 4 [K12881]
Pym (122634014): partner of Y14 and mago [K14294]
Nup160 (122634436): nuclear pore complex protein Nup160 homolog isoform X1 [K14303]
122634652: nucleoporin NUP35 [K14313]
Impbeta11 (122634753): importin-11 [K25201]
Upf1 (122634788): regulator of nonsense transcripts 1 [K14326; EC 5.6.2.5, 5.6.2.3]
Upf2 (122635051): regulator of nonsense transcripts 2 [K14327]
122635061: E3 SUMO-protein ligase RanBP2-like [K12172; EC 2.3.2.-]
Nup58 (122635121): nucleoporin p58/p45-like isoform X1 [K14307]
Cse1 (122635331): exportin-2 [K18423]
Snup (122635415): snurportin-1 [K13151]
Acn (122635484): apoptotic chromatin condensation inducer in the nucleus-like isoform X1 [K12875]
122635616: small ubiquitin-related modifier-like [K12160]
122636412: importin-4-like isoform X1 [K20221]
122636532: chitinase-like protein PB1E7.04c isoform X1 [K14297]
Nup44A (122636813): nucleoporin SEH1-A isoform X1 [K14299]
Tnpo-SR (122636829): transportin-3 [K15436]
mbo (122636841): nuclear pore complex protein Nup88 [K14318]
tex (122636876): THO complex subunit 3 [K12880]
Gle1 (122636980): nucleoporin GLE1 [K18723]
122637166: eukaryotic initiation factor 4A-III [K13025; EC 5.6.2.7]
lwr (122637171): SUMO-conjugating enzyme UBC9-B [K10577]
122637179: RNA-binding protein with serine-rich domain 1-like isoform X1 [K14325]
Rae1 (122637517): protein Rae1 [K14298]
Sumo (122637593): small ubiquitin-related modifier 3 [K12160]
Nup75 (122637632): nuclear pore complex protein Nup85 [K14304]
Kap-alpha3 (122637634): importin subunit alpha-3 [K23583]
Hel25E (122637637): ATP-dependent RNA helicase WM6 [K12812; EC 5.6.2.7]
122637960: aladin isoform X1 [K14320]
Cbp20 (122638081): nuclear cap-binding protein subunit 2 [K12883]
Ranbp16 (122638167): exportin-7 isoform X1 [K18460]
